Pathway: Amino sugar and nucleotide sugar metabolism - Brevibacillus sedimenti
KEGG pathway ased00520
Organism: Brevibacillus sedimenti (Prokaryotes > Bacteria > Bacilli > Brevibacillus)
Genes are placed on KEGG's reference pathway by orthology. The organism may not use every step.
Only part of this genome's gene assignments is listed here.
Class: Metabolism > Glycan biosynthesis and metabolism

UDP-MurNAc biosynthesis, Fru-6P => UDP-MurNAc (module M00995, complete in this genome)
1) D-Fructose 6-phosphate => D-Glucosamine 6-phosphate. L-Glutamine + D-Fructose 6-phosphate <=> L-Glutamate + D-Glucosamine 6-phosphate (R00768, EC 2.6.1.16). Catalysed by glutamine---fructose-6-phosphate transaminase (isomerizing): glmS (IRT44_06625).
2) D-Glucosamine 6-phosphate <=> alpha-D-Glucosamine 1-phosphate. alpha-D-Glucosamine 1-phosphate <=> D-Glucosamine 6-phosphate (R02060, EC 5.4.2.10). Catalysed by phosphoglucosamine mutase: IRT44_06620.
3) alpha-D-Glucosamine 1-phosphate => N-Acetyl-alpha-D-glucosamine 1-phosphate. Acetyl-CoA + alpha-D-Glucosamine 1-phosphate <=> CoA + N-Acetyl-alpha-D-glucosamine 1-phosphate (R05332, EC 2.3.1.157). Catalysed by bifunctional UDP-N-acetylglucosamine pyrophosphorylase / glucosamine-1-phosphate N-acetyltransferase: glmU (IRT44_05670).
4) N-Acetyl-alpha-D-glucosamine 1-phosphate => UDP-N-acetyl-alpha-D-glucosamine. UTP + N-Acetyl-alpha-D-glucosamine 1-phosphate <=> Diphosphate + UDP-N-acetyl-alpha-D-glucosamine (R00416, EC 2.7.7.23). Catalysed by bifunctional UDP-N-acetylglucosamine pyrophosphorylase / glucosamine-1-phosphate N-acetyltransferase: glmU.
5) UDP-N-acetyl-alpha-D-glucosamine => UDP-N-acetyl-3-(1-carboxyvinyl)-D-glucosamine. Phosphoenolpyruvate + UDP-N-acetyl-alpha-D-glucosamine <=> UDP-N-acetyl-3-(1-carboxyvinyl)-D-glucosamine + Orthophosphate (R00660, EC 2.5.1.7). Catalysed by UDP-N-acetylglucosamine 1-carboxyvinyltransferase: murA (IRT44_04000), IRT44_04265, murA (IRT44_18460).
6) UDP-N-acetyl-3-(1-carboxyvinyl)-D-glucosamine => UDP-N-acetylmuramate. UDP-N-acetylmuramate + NAD+ <=> UDP-N-acetyl-3-(1-carboxyvinyl)-D-glucosamine + NADH + H+ (R03191, EC 1.3.1.98). Catalysed by UDP-N-acetylmuramate dehydrogenase: murB (IRT44_18465). Alternatively: UDP-N-acetylmuramate + NADP+ <=> UDP-N-acetyl-3-(1-carboxyvinyl)-D-glucosamine + NADPH + H+ (R03192, EC 1.3.1.98). Catalysed by UDP-N-acetylmuramate dehydrogenase: murB.

GDP-Man biosynthesis, Fru-6P => GDP-Man (module M01000, complete in this genome)
1) D-Fructose 6-phosphate <=> D-Mannose 6-phosphate. D-Mannose 6-phosphate <=> D-Fructose 6-phosphate (R00772, EC 5.3.1.8). Catalysed by mannose-6-phosphate isomerase: manA (IRT44_09415); mannose-1-phosphate guanylyltransferase / mannose-6-phosphate isomerase: IRT44_11195.
2) D-Mannose 6-phosphate <=> D-Mannose 1-phosphate (R01818, EC 5.4.2.8). Catalysed by phosphomannomutase / phosphoglucomutase: IRT44_09410; mannose-1-phosphate guanylyltransferase / phosphomannomutase: IRT44_18240.
3) D-Mannose 1-phosphate <=> GDP-mannose. GTP + D-Mannose 1-phosphate <=> Diphosphate + GDP-mannose (R00885, EC 2.7.7.13). Catalysed by mannose-1-phosphate guanylyltransferase / mannose-6-phosphate isomerase: IRT44_11195; mannose-1-phosphate guanylyltransferase / phosphomannomutase: IRT44_18240.

UDP-Gal biosynthesis, Gal => UDP-Gal (module M00554, complete in this genome)
1) alpha-D-Galactose => alpha-D-Galactose 1-phosphate. ATP + alpha-D-Galactose <=> ADP + alpha-D-Galactose 1-phosphate (R01092, EC 2.7.1.6). Catalysed by galactokinase: IRT44_01730.
2) alpha-D-Galactose 1-phosphate <=> UDP-alpha-D-galactose. UDP-glucose + alpha-D-Galactose 1-phosphate <=> D-Glucose 1-phosphate + UDP-alpha-D-galactose (R00955, EC 2.7.7.12). Catalysed by UDPglucose--hexose-1-phosphate uridylyltransferase: galT (IRT44_01725).

UDP-GlcA/GalA biosynthesis, UDP-Glc => UDP-GlcA => UDP-GalA (module M00999, complete in this genome)
1) UDP-glucose => UDP-glucuronate. UDP-glucose + H2O + 2 NAD+ <=> UDP-glucuronate + 2 NADH + 2 H+ (R00286, EC 1.1.1.22). Catalysed by UDPglucose 6-dehydrogenase: IRT44_14690, IRT44_19070.
2) UDP-glucuronate <=> UDP-D-galacturonate (R01385, EC 5.1.3.6). Catalysed by UDP-glucuronate 4-epimerase: IRT44_19045.

UDP-Glc biosynthesis, Glc => UDP-Glc (module M00549, partly present)
1) alpha-D-Glucose => alpha-D-Glucose 6-phosphate. ATP + alpha-D-Glucose <=> ADP + alpha-D-Glucose 6-phosphate (R01786, EC 2.7.1.2). Catalysed by glucokinase: IRT44_08155.
2) alpha-D-Glucose 6-phosphate <=> D-Glucose 1-phosphate. D-Glucose 1-phosphate <=> alpha-D-Glucose 6-phosphate (R00959, EC 5.4.2.2). Catalysed by phosphoglucomutase: IRT44_01715; phosphomannomutase / phosphoglucomutase: IRT44_09410.
3) D-Glucose 1-phosphate <=> UDP-glucose. Reaction R00289.

Further reactions
* 1,6-Anhydro-N-acetyl-beta-muramate => N-Acetylmuramic acid 6-phosphate. ATP + 1,6-Anhydro-N-acetyl-beta-muramate + H2O <=> ADP + N-Acetylmuramic acid 6-phosphate (R12755, EC 2.7.1.170). Catalysed by anhydro-N-acetylmuramic acid kinase: IRT44_10580.
* UDP-glucose <=> UDP-alpha-D-galactose (R00291, EC 5.1.3.2). Catalysed by UDP-glucose 4-epimerase: galE (IRT44_01720).
* D-Glucosamine 6-phosphate => D-Fructose 6-phosphate. D-Glucosamine 6-phosphate + H2O <=> D-Fructose 6-phosphate + Ammonia (R00765, EC 3.5.99.6). Catalysed by glucosamine-6-phosphate deaminase: nagB (IRT44_01675).
* UDP-N-acetyl-alpha-D-glucosamine <=> UDP-N-acetyl-D-mannosamine (R00420, EC 5.1.3.14). Catalysed by UDP-N-acetylglucosamine 2-epimerase (non-hydrolysing): wecB (IRT44_04165).
* N-Acetyl-D-glucosamine 6-phosphate => D-Glucosamine 6-phosphate. N-Acetyl-D-glucosamine 6-phosphate + H2O <=> D-Glucosamine 6-phosphate + Acetate (R02059, EC 3.5.1.25). Catalysed by N-acetylglucosamine-6-phosphate deacetylase: nagA (IRT44_01585).
* N-Acetyl-D-glucosamine => N-Acetyl-D-glucosamine 6-phosphate. Protein N(pi)-phospho-L-histidine + N-Acetyl-D-glucosamine <=> Protein histidine + N-Acetyl-D-glucosamine 6-phosphate (R05199, EC 2.7.1.193). Catalysed by sugar PTS system EIIA component: IRT44_05430; N-acetylglucosamine PTS system EIICBA or EIICB component: IRT44_05425.
* Chitobiose => N-Acetyl-D-glucosamine. Chitobiose + H2O <=> 2 N-Acetyl-D-glucosamine (R00022, EC 3.2.1.52). Catalysed by beta-N-acetylhexosaminidase: nagZ (IRT44_15080); hexosaminidase: IRT44_10245.
* N-Acetylmuramate => N-Acetylmuramic acid 6-phosphate. N-Acetylmuramate + Protein N(pi)-phospho-L-histidine <=> N-Acetylmuramic acid 6-phosphate + Protein histidine (R08559, EC 2.7.1.192). Catalysed by sugar PTS system EIIA component: IRT44_05430.
* alpha-D-Glucose 6-phosphate <=> beta-D-Fructose 6-phosphate (R02740, EC 5.3.1.9). Catalysed by glucose-6-phosphate isomerase: IRT44_08615.
* alpha-D-Glucose 6-phosphate <=> D-Fructose 6-phosphate (R13199, EC 5.3.1.9). Catalysed by glucose-6-phosphate isomerase: IRT44_08615.
* D-Glucose 1-phosphate => dTDP-glucose. dTTP + D-Glucose 1-phosphate <=> Diphosphate + dTDP-glucose (R02328, EC 2.7.7.24). Catalysed by glucose-1-phosphate thymidylyltransferase: IRT44_14675.
* D-Fructose => D-Fructose 6-phosphate. ATP + D-Fructose <=> ADP + D-Fructose 6-phosphate (R00760, EC 2.7.1.4). Catalysed by fructokinase: IRT44_17050.
* D-Glucose => alpha-D-Glucose 6-phosphate. Protein N(pi)-phospho-L-histidine + D-Glucose <=> Protein histidine + alpha-D-Glucose 6-phosphate (R02738, EC 2.7.1.199). Catalysed by sugar PTS system EIIA component: IRT44_05430.

Modules complete in this genome
* UDP-Gal biosynthesis, Gal => UDP-Gal (M00554)
* UDP-GlcNAc biosynthesis, prokaryotes, Fru-6P => UDP-GlcNAc (M00909)
* UDP-MurNAc biosynthesis, Fru-6P => UDP-MurNAc (M00995)
* UDP-GlcA/GalA biosynthesis, UDP-Glc => UDP-GlcA => UDP-GalA (M00999)
* GDP-Man biosynthesis, Fru-6P => GDP-Man (M01000)
